Organism: Periophthalmus magnuspinnatus. Proteins placed by automatic annotation (unreviewed entries).

Member: diphthine--ammonia ligase (EC 6.3.1.14). Genes: ENSPMGG00000022140.1 (A0A3B4BCG1)
  diphthine-[translation elongation factor 2] + NH4(+) + ATP = diphthamide-[translation elongation factor 2] + AMP + diphosphate + H(+) [RHEA:19753]
Member: 2-(3-amino-3-carboxypropyl)histidine synthase (EC 2.5.1.108). Genes: ENSPMGG00000011583.1 (A0A3B4AAM7)
  L-histidyl-[translation elongation factor 2] + S-adenosyl-L-methionine = 2-[(3S)-amino-3-carboxypropyl]-L-histidyl-[translation elongation factor 2] + S-methyl-5'-thioadenosine + H(+) [RHEA:36783]
Member: diphthine methyl ester synthase (EC 2.1.1.314). Genes: ENSPMGG00000018422.1 (A0A3B4B2G5)
  2-[(3S)-amino-3-carboxypropyl]-L-histidyl-[translation elongation factor 2] + 4 S-adenosyl-L-methionine = diphthine methyl ester-[translation elongation factor 2] + 4 S-adenosyl-L-homocysteine + 3 H(+) [RHEA:42652]
Other members. Genes: ENSPMGG00000022861.1 (A0A3B4BFR3)

Pathway: peptidyl-diphthamide biosynthesis (protein modification) in Periophthalmus magnuspinnatus.
